Organism: Thermomonas fusca. Proteins placed by automatic annotation (unreviewed entries).

Sub-pathway: S-adenosyl-L-methionine from L-methionine
Step 1 of 1: methionine adenosyltransferase (EC 2.5.1.6). Genes: metK (E5S66_11300, A0A5R9PDC7)
  L-methionine + ATP + H2O = S-adenosyl-L-methionine + phosphate + diphosphate [RHEA:21080]

Pathway: S-adenosyl-L-methionine biosynthesis (amino-acid biosynthesis) in Thermomonas fusca.
